Organism: Xenopus tropicalis. Proteins placed by automatic annotation (unreviewed entries).

Sub-pathway: (S)-3-hydroxy-3-methylglutaryl-CoA from 3-isovaleryl-CoA
Step 1 of 3: isovaleryl-CoA dehydrogenase (EC 1.3.8.4); short-chain acyl-CoA dehydrogenase (EC 1.3.8.1). Genes: ivd (Q5M7M2)
  3-methylbutanoyl-CoA + oxidized [electron-transfer flavoprotein] + H(+) = 3-methylbut-2-enoyl-CoA + reduced [electron-transfer flavoprotein] [RHEA:12276]
  pentanoyl-CoA + oxidized [electron-transfer flavoprotein] + H(+) = (2E)-pentenoyl-CoA + reduced [electron-transfer flavoprotein] [RHEA:43456]
  butanoyl-CoA + oxidized [electron-transfer flavoprotein] + H(+) = (2E)-butenoyl-CoA + reduced [electron-transfer flavoprotein] [RHEA:24004]
  hexanoyl-CoA + oxidized [electron-transfer flavoprotein] + H(+) = (2E)-hexenoyl-CoA + reduced [electron-transfer flavoprotein] [RHEA:43464]
Step 2 of 3: methylcrotonoyl-CoA carboxylase (EC 6.4.1.4). Genes: mccc2 (Q5BKM8), XB5906919 (A0A8J0QVJ5)
  3-methylbut-2-enoyl-CoA + hydrogencarbonate + ATP = 3-methyl-(2E)-glutaconyl-CoA + ADP + phosphate + H(+) [RHEA:13589]

Not placed at a step:
Other members. Genes: ivd (A0A8J0PFT4), mccc2 (A0A8J0PK83)

Pathway: L-leucine degradation (amino-acid degradation) in Xenopus tropicalis.
